Ligand: CD5L
Organism: Pan troglodytes

Receptors in cell-cell communication lists:
- CD5: listed by ConnectomeDB2025; inferred from the human pair; PMID 9723705